Pathway: O-Antigen nucleotide sugar biosynthesis - Trichoderma asperellum
KEGG pathway tasp00541
Organism: Trichoderma asperellum (Eukaryotes > Fungi > Ascomycetes > Sordariomycetes)
Projected from a reference pathway through KEGG orthologs, so not all of it need apply to this organism.
Class: Metabolism > Glycan biosynthesis and metabolism

UDP-L-Rha biosynthesis, UDP-Glc => UDP-L-Rha (module M01021, partly present):
Step 1: UDP-glucose => UDP-4-dehydro-6-deoxy-D-glucose. Reaction R00293. No gene is listed for this step.
Step 2: UDP-4-dehydro-6-deoxy-D-glucose <=> UDP-4-keto-rhamnose (R08704, EC 1.1.1.-, 5.1.3.-). Catalysed by 3,5-epimerase/4-reductase: TrAFT101_005885 (36613565).
Step 3: UDP-4-keto-rhamnose => UDP-L-rhamnose. UDP-4-keto-rhamnose + NADPH + H+ <=> UDP-L-rhamnose + NADP+ (R08705, EC 1.1.1.-). Catalysed by 3,5-epimerase/4-reductase: TrAFT101_005885.

Further reactions:
UDP-glucose => UDP-glucuronate. UDP-glucose + H2O + 2 NAD+ <=> UDP-glucuronate + 2 NADH + 2 H+ (R00286, EC 1.1.1.22). Catalysed by UDPglucose 6-dehydrogenase: TrAFT101_006730 (36616849).
D-Mannose 1-phosphate <=> GDP-mannose. GTP + D-Mannose 1-phosphate <=> Diphosphate + GDP-mannose (R00885, EC 2.7.7.13). Catalysed by mannose-1-phosphate guanylyltransferase: TrAFT101_006528 (36616820), MPG1 (36617821); mannose-1-phosphate guanylyltransferase: TrAFT101_007895 (36614282).
Ferricytochrome b5 => Ferrocytochrome b5. NADH + 2 Ferricytochrome b5 <=> NAD+ + 2 Ferrocytochrome b5 + H+ (R00100, EC 1.6.2.2). Catalysed by cytochrome-b5 reductase: CBR1 (36607880), MCR1 (36610844), TrAFT101_008245 (36613477).
D-Glucose 1-phosphate <=> UDP-glucose. UTP + D-Glucose 1-phosphate <=> Diphosphate + UDP-glucose (R00289, EC 2.7.7.9). Catalysed by UTP--glucose-1-phosphate uridylyltransferase: FYU1 (36613461).
N-Acetyl-alpha-D-glucosamine 1-phosphate => UDP-N-acetyl-alpha-D-glucosamine. UTP + N-Acetyl-alpha-D-glucosamine 1-phosphate <=> Diphosphate + UDP-N-acetyl-alpha-D-glucosamine (R00416, EC 2.7.7.23). Catalysed by UDP-N-acetylglucosamine/UDP-N-acetylgalactosamine diphosphorylase: TrAFT101_005775 (36619315).
